GMP biosynthesis in Pseudoclavibacter endophyticus

Class: Purine metabolism. Proteins placed by automatic annotation (unreviewed entries).

Sub-pathway: GMP from XMP (L-Gln route)
Step 1 of 1: GMP synthase (glutamine-hydrolyzing) (EC 6.3.5.2). Genes: guaA (F8O04_03430, A0A6H9WHS9)
  XMP + L-glutamine + ATP + H2O = GMP + L-glutamate + AMP + diphosphate + 2 H(+) [RHEA:11680]
